L-ornithine biosynthesis II

Organism: Musa balbisiana
Source: MbalbisianaCyc enzyme list, placed on PMN pathways by enzyme name (computationally predicted pathway/genome database)

Reaction steps:
1. NAD(P)H + 2-oxoglutarate + ammonium + H+ <=> NAD(P)+ + H2O + L-glutamate (EC 1.4.1.3; GLUTAMATE-DEHYDROGENASE-NADP+-RXN)
   enzyme: glutamate dehydrogenase, encoded by ITC1587_BCHR2_G04024, ITC1587_BCHR2_G04222, ITC1587_BCHRUN_RANDOM_G34753, ITC1587_BCHR8_G21909, ITC1587_BCHR5_G11904
2. L-glutamate + ATP => γ-L-glutamyl 5-phosphate + ADP (EC 2.7.2.11; GLUTKIN-RXN)
   enzyme: glutamate 5-kinase, encoded by ITC1587_BCHR10_G28441, ITC1587_BCHR8_G21683
3. γ-L-glutamyl 5-phosphate + NADPH + H+ => L-glutamate 5-semialdehyde + phosphate + NADP+ (EC 1.2.1.41; GLUTSEMIALDEHYDROG-RXN)
   enzyme: glutamate-5-semialdehyde dehydrogenase, encoded by ITC1587_BCHR10_G28441, ITC1587_BCHR8_G21683
4. L-glutamate + L-glutamate 5-semialdehyde => L-ornithine + 2-oxoglutarate (EC 2.6.1.13; ORNITHINE-GLU-AMINOTRANSFERASE-RXN)
   enzyme: ornithine aminotransferase, encoded by ITC1587_BCHR10_G31428, ITC1587_BCHR7_G19265

Genes (9): ITC1587_BCHR2_G04024, ITC1587_BCHR2_G04222, ITC1587_BCHRUN_RANDOM_G34753, ITC1587_BCHR8_G21909, ITC1587_BCHR5_G11904, ITC1587_BCHR10_G28441, ITC1587_BCHR8_G21683, ITC1587_BCHR10_G31428, ITC1587_BCHR7_G19265

Identifier: ARGININE-SYN4-PWY
Pathway class: L-Ornithine Biosynthesis
Evidence in the reference record: computational

Summary (from the reference record of this pathway):
General Background L-ornithine is an amino acid, but it is not a component of proteins nor is it coded for by DNA. In mammals, it plays a role in the urea cycle for the disposal of ammonia where it is synthesized from L-arginine by arginase 1. It is also a precursor of L-arginine synthesis in the urea cycle and nitric oxide biosynthesis II (mammals). The initial steps of ornithine biosynthesis in lower organisms proceeds either via N acetylated intermediates or the use of a dedicated carrier protein to protect the intermediates. This is presumed to prevent the spontaneous cyclization of glutamate derivatives, which leads to proline biosynthesis [PMID 12633501]. Indeed in mammals, L-glutamate-5-semialdehyde can spontaneously cyclize to (S)-1-pyrroline-5-carboxylate, an intermediate in L-proline biosynthesis I. In lower organisms that lack the nitric oxide biosynthesis II (mammals) and urea cycle, ornithine participates in the de novo biosynthesis of L-arginine. About this Pathway This pathway describes the de novo biosynthesis of L-ornithine from 2-oxoglutarate which occurs in the mitochondria. L-glutamate is formed from 2-oxoglutarate within the mitochondrial matrix by the mitochondrial glutamate dehydrogenases [PMID 8207021]. L-glutamate is then converted to L-glutamate-5-semialdehyde by mitochondrial δ-1-pyrroline-5-carboxylate synthase [PMID 8761662]. The conversion of L-glutamate-5-semialdehyde to L-ornithine occurs within the mitochondrial lumen by ornithine aminotransferase [PMID 2507357]. At this point, L-ornithine can enter either nitric oxide biosynthesis II (mammals) or urea cycle to synthesize L-arginine.
